# Cytoskeleton in muscle cells - Chelonoidis abingdonii (Abingdon island giant tortoise)
KEGG pathway cabi04820
Organism: Chelonoidis abingdonii (Abingdon island giant tortoise) (Eukaryotes > Animals > Reptiles > Testudines)
Genes are placed on KEGG's reference pathway by orthology. The organism may not use every step.
Class: Cellular Processes > Cell motility

Genes
  FHL2 (116814706): four and a half LIM domains protein 2 isoform X1 [K14380]
  SYNPO2 (116814723): synaptopodin-2 isoform X1 [K24066]
  MYOZ2 (116814738): myozenin-2 isoform X1 [K26050]
  PDLIM5 (116814756): LOW QUALITY PROTEIN: PDZ and LIM domain protein 5 [K19867]
  FBN1 (116814941): fibrillin-1 [K06825]
  116814966: beta-enolase-like [K01689; EC 4.2.1.11]
  FBLN1 (116815006): LOW QUALITY PROTEIN: fibulin-1 [K17307]
  MYL7 (116815096): myosin regulatory light chain 2, atrial isoform isoform X1 [K12754]
  VCAN (116815248): versican core protein isoform X1 [K06793]
  SDC2 (116815490): syndecan-2 [K16336]
  ZYX (116815537): zyxin isoform X1 [K06273]
  FBLN2 (116815674): fibulin-2 [K17307]
  ITGA11 (116815751): integrin alpha-11 isoform X1 [K06587]
  LMOD1 (116816058): leiomodin-1 isoform X1 [K22030]
  THBS4 (116816073): thrombospondin-4 [K04659]
  DCN (116816088): decorin [K04660]
  MYL1 (116816108): myosin light chain 1/3, skeletal muscle isoform isoform X1 [K05738]
  TPM1 (116816311): tropomyosin alpha-1 chain isoform X1 [K10373]
  ATP1B3 (116816441): sodium/potassium-transporting ATPase subunit beta-3 isoform X1 [K01540]
  NID2 (116816595): nidogen-2 [K06826]
  ITGB8 (116816772): integrin beta-8 isoform X1 [K06591]
  116816837: tripartite motif-containing protein 54-like [K10654]
  AMPD1 (116816929): AMP deaminase 1 isoform X1 [K01490; EC 3.5.4.6]
  C16H10orf71 (116816958): cardiac-enriched FHL2-interacting protein [K28413]
  DIAPH2 (116816963): protein diaphanous homolog 2 isoform X1 [K05741]
  TMOD1 (116816995): tropomodulin-1 isoform X1 [K10370]
  ATP1B4 (116817193): protein ATP1B4 [K01540]
  THBS3 (116817239): LOW QUALITY PROTEIN: thrombospondin-3 [K04659]
  SSPN (116817309): sarcospan isoform X1 [K22194]
  SDC4 (116817371): syndecan-4 [K16338]
  COL5A1 (116817436): collagen alpha-1(V) chain [K19721]
  ACTB (116817560): actin, cytoplasmic 1 [K05692]
  TTN (116817943): titin [K12567; EC 2.7.11.1]
  DSP (116818023): desmoplakin isoform X1 [K10381]
  MYOZ1 (116818075): myozenin-1 [K26050]
  ANKRD1 (116818110): ankyrin repeat domain-containing protein 1 [K21433]
  LMOD2 (116818141): leiomodin-2 [K22030]
  PDLIM4 (116818349): PDZ and LIM domain protein 4 isoform X1 [K23353]
  COL6A2 (116818500): collagen alpha-2(VI) chain isoform X1 [K06238]
  COL6A1 (116818513): collagen alpha-1(VI) chain [K06238]
  MYL9 (116818593): myosin regulatory light polypeptide 9 [K12755]
  ELN (116818744): elastin [K14211]
  CSRP3 (116818867): cysteine and glycine-rich protein 3 [K09377]
  116818909: emerin [K12569]
  TNNT3 (116819068): troponin T, fast skeletal muscle isoform X1 [K12046]
  TNNI2 (116819142): troponin I, fast skeletal muscle [K12043]
  XIRP2 (116819298): xin actin-binding repeat-containing protein 2 [K27381]
  116819324: gamma-sarcoglycan [K12564]
  SUN1 (116819331): SUN domain-containing protein 1 isoform X1 [K19347]
  VCL (116819532): LOW QUALITY PROTEIN: vinculin [K05700]
  SNTB2 (116819553): beta-2-syntrophin isoform X1 [K24064]
  116819599: actin, cytoplasmic 2-like [K05692]
  116819656: inverted formin-2 [K23958]
  SGCD (116819691): delta-sarcoglycan [K12563]
  SPTBN1 (116819760): spectrin beta chain, non-erythrocytic 1 isoform X1 [K06115]
  ATP1A3 (116819843): sodium/potassium-transporting ATPase subunit alpha-3 [K01539; EC 7.2.2.13]
  MYOZ3 (116819897): myozenin-3 [K26050]
  SYNE3 (116819948): nesprin-3 isoform X1 [K21761]
  DIAPH1 (116820213): protein diaphanous homolog 1 [K05740]
  LMOD3 (116820407): leiomodin-3 [K22030]
  SYNE1 (116820544): nesprin-1 isoform X1 [K19326]
  FHL1 (116820582): four and a half LIM domains protein 1 isoform X1 [K14365]
  SGCB (116820630): beta-sarcoglycan isoform X1 [K12566]
  116820837: actin, cytoplasmic 1-like [K05692]
  ENO2 (116821048): gamma-enolase [K01689; EC 4.2.1.11]
  SDC1 (116821174): syndecan-1 [K06257]
  ACTG2 (116821205): actin, gamma-enteric smooth muscle [K12315]
  FMN2 (116821237): formin 2 [K02184]
  116821595: collagen type VI alpha [K06238]
  COL6A6 (116821596): collagen alpha-6(VI) chain isoform X1 [K06238]
  ACTC1 (116821643): actin, alpha cardiac muscle 1 [K12314]
  ACTN2 (116821675): alpha-actinin-2 isoform X1 [K21073]
  NID1 (116821681): nidogen-1 [K06826]
  NRAP (116821741): nebulin-related-anchoring protein isoform X1 [K24421]
  TRIM54 (116821805): tripartite motif-containing protein 54 [K10653]
  ENO1 (116821952): alpha-enolase isoform X1 [K01689; EC 4.2.1.11]
  LDB3 (116822688): LIM domain-binding protein 3 isoform X1 [K19867]
  ANKRD2 (116822807): ankyrin repeat domain-containing protein 2 isoform X1 [K21434]
  TRIM55 (116822866): tripartite motif-containing protein 55 isoform X1 [K10654]
  MYOM2 (116822884): myomesin-2 [K24495]
  SNTB1 (116822980): LOW QUALITY PROTEIN: beta-1-syntrophin [K24064]
  TPM4 (116823152): tropomyosin alpha-4 chain isoform X1 [K10375]
  LMNB2 (116823237): lamin B [K07611]
  MYOT (116823425): myotilin isoform X1 [K19875]
  MYL5 (116823772): myosin light chain 5 [K12753]
  116823786: tropomodulin [K10370]
  116823789: tropomodulin [K10370]
  MYL3 (116823959): myosin light chain 3 [K12749]
  DSC1 (116824003): desmocollin 2 [K07601]
  COL24A1 (116824177): collagen alpha-1(XXIV) chain [K19721]
  CAPZB (116824339): F-actin-capping protein subunit beta isoform X1 [K10365]
  COL4A2 (116824442): collagen alpha-2(IV) chain [K06237]
  COL4A1 (116824443): collagen alpha-1(IV) chain [K06237]
  AGRN (116824593): agrin isoform X1 [K06254]
  MYH15 (116824739): myosin-15 isoform X1 [K24220]
  116824857: desmin [K07610]
  TLN2 (116825033): talin [K06271]
  NEB (116825189): nebulin [K18267]
  THBS2 (116825195): thrombospondin-2 [K04659]
  116825210: actin, alpha cardiac muscle [K12314]
  TMOD4 (116825344): tropomodulin-4 [K10370]
  CAPN3 (116825465): calpain-3 [K08573; EC 3.4.22.54]
  MYH9 (116825607): myosin-9 isoform X1 [K10352]
  PKP2 (116825690): plakophilin-2 [K12642]
  MYBPC1 (116825730): myosin-binding protein C, slow-type isoform X1 [K12557]
  ITGB6 (116825796): integrin beta-6 [K06589]
  MYBPC3 (116825881): myosin-binding protein C, cardiac-type [K12568]
  DAAM1 (116825944): disheveled-associated activator of morphogenesis 1 isoform X1 [K04512]
  COMP (116826211): cartilage oligomeric matrix protein isoform X1 [K04659]
  116826302: biglycan [K08118]
  116826353: F-actin-capping protein subunit alpha-1-like [K10364]
  ITGA4 (116826806): integrin alpha-4 [K06483]
  ACTA1 (116826835): actin, alpha skeletal muscle [K10354]
  XIRP1 (116826964): xin actin-binding repeat-containing protein [K27381]
  ANK2 (116826979): ankyrin-2 [K09255]
  TMEM43 (116827088): transmembrane protein 43 [K27488]
  SGCG (116827438): gamma-sarcoglycan [K12564]
  116827483: myosin heavy chain 1/2/3/4/8/13/7B/15 [K24220]
  116827484: myosin heavy chain 1/2/3/4/8/13/7B/15 [K24220]
  DSG2 (116827620): desmoglein-2 [K07597]
  SGCE (116827641): epsilon-sarcoglycan isoform X1 [K27061]
  COL1A2 (116827643): collagen alpha-2(I) chain [K06236]
  ITGA7 (116827775): LOW QUALITY PROTEIN: integrin alpha-7 [K06583]
  FMNL3 (116827801): formin-like protein 3 isoform X1 [K23957]
  COL9A1 (116827849): collagen alpha-1(IX) chain [K08131]
  DES (116827868): desmin [K07610]
  ANK3 (116828387): ankyrin-3 isoform X1 [K09259]
  ITGA5 (116828451): integrin alpha-5 isoform X1 [K06484]
  ITGB7 (116828497): integrin beta-7 [K06590]
  ACTL8 (116828998): actin-like protein 8 [K05692]
  AMPD3 (116829354): AMP deaminase 3 isoform X1 [K01490; EC 3.5.4.6]
  COL4A5 (116829396): collagen alpha-5(IV) chain isoform X1 [K06237]
  COL4A6 (116829410): collagen alpha-6(IV) chain [K06237]
  COL11A2 (116829506): collagen alpha-2(XI) chain [K19721]
  COL4A4 (116829824): collagen alpha-4(IV) chain isoform X1 [K06237]
  COL4A3 (116829825): collagen alpha-3(IV) chain [K06237]
  JUP (116829881): junction plakoglobin [K10056]
  MYH7B (116830075): LOW QUALITY PROTEIN: myosin-7B [K24220]
  MYOM3 (116830210): myomesin-3 [K24495]
  116830358: nebulette [K25865]
  116830365: myosin heavy chain 1/2/3/4/8/13/7B/15 [K24220]
  FMNL2 (116830455): LOW QUALITY PROTEIN: formin-like protein 2 [K23957]
  DAAM2 (116830615): disheveled-associated activator of morphogenesis 2 isoform X1 [K04512]
  MYOM1 (116830663): myomesin-1 [K24495]
  ANKRD23 (116830714): ankyrin repeat domain-containing protein 23 [K21438]
  ITGA6 (116830729): integrin alpha-6 isoform X1 [K06485]
  DIAPH3 (116830849): diaphanous 3 [K05745]
  116830943: lamin B [K07611]
  ATP1B1 (116831169): sodium/potassium-transporting ATPase subunit beta-1 [K01540]
  TNNC2 (116831198): troponin C, skeletal muscle isoform X1 [K12042]
  ITGAV (116831350): integrin alpha-V [K06487]
  MYL4 (116831364): myosin light chain 4 [K12750]
  116831384: telethonin-like [K19879]
  116831385: telethonin-like [K19879]
  ITGA3 (116831476): integrin alpha-3 isoform X1 [K06482]
  SGCA (116831481): alpha-sarcoglycan isoform X1 [K12565]
  COL1A1 (116831482): collagen alpha-1(I) chain [K06236]
  CSRP1 (116831708): cysteine and glycine-rich protein 1 [K09377]
  TNNI1 (116831709): troponin I, slow skeletal muscle [K10371]
  TNNT2 (116831719): troponin T, cardiac muscle isoform X1 [K12045]
  SUN2 (116831807): SUN domain-containing protein 2 [K19347]
  LMNA (116831825): lamin [K12641]
  ITGA10 (116831844): integrin alpha-10 isoform X1 [K06586]
  DAG1 (116831941): dystroglycan [K06265]
  PDLIM1 (116831998): PDZ and LIM domain protein 1 isoform X1 [K23353]
  ITGB4 (116832254): integrin beta-4 isoform X1 [K06525]
  116832354: myosin heavy chain 9/10/11/14 [K10352]
  COL5A3 (116832443): collagen alpha-3(V) chain [K19721]
  ITGA9 (116832467): integrin alpha 9 [K06585]
  SNTA1 (116832538): alpha-1-syntrophin isoform X1 [K24063]
  MYH11 (116832588): myosin-11 isoform X1 [K10352]
  116832615: nesprin-2 [K19346]
  LBR (116832688): delta(14)-sterol reductase LBR [K19532; EC 1.3.1.70]
  TPM3 (116832729): tropomyosin alpha-3 chain isoform X1 [K09290]
  SPTBN5 (116832807): spectrin beta chain, non-erythrocytic 5 isoform X1 [K06115]
  VIM (116832872): vimentin [K07606]
  ATP1B2 (116833194): sodium/potassium-transporting ATPase subunit beta-2 [K01540]
  ITGB5 (116833203): integrin beta-5 [K06588]
  116833311: PDZ and LIM domain protein 5/6/7 [K19867]
  MYPN (116833623): myopalladin isoform X1 [K22028]
  SPTBN4 (116833834): LOW QUALITY PROTEIN: spectrin beta chain, non-erythrocytic 4 [K06115]
  ITGA2B (116834118): LOW QUALITY PROTEIN: integrin alpha-IIb [K06476]
  CAPZA3 (116834152): F-actin-capping protein subunit alpha-3 [K10364]
  116834154: myosin regulatory light chain 5 [K12753]
  FHL3 (116834284): four and a half LIM domains protein 3 [K24414]
  116834317: sodium/potassium-transporting ATPase subunit alpha-2 [K01539; EC 7.2.2.13]
  FMNL1 (116834666): formin-like protein 1 isoform X1 [K23957]
  COL11A1 (116834744): collagen alpha-1(XI) chain [K19721]
  116834747: actin, cytoplasmic type 5-like [K05692]
  ACTG1 (116834818): actin, cytoplasmic 2 [K05692]
  TNNT1 (116834920): troponin T, slow skeletal muscle [K10372]
  SPTAN1 (116835206): spectrin alpha chain, non-erythrocytic 1 isoform X1 [K06114]
  COL27A1 (116835207): collagen type V/XI/XXIV/XXVII, alpha [K19721]
  CKM (116835318): LOW QUALITY PROTEIN: creatine kinase M-type [K27382; EC 2.7.3.2]
  LMNB1 (116835606): lamin-B1 [K07611]
  SPTBN2 (116835661): spectrin beta chain, non-erythrocytic 2 isoform X1 [K23932]
  ACTN3 (116835710): alpha-actinin-3 [K21073]
  ITGA2 (116835793): LOW QUALITY PROTEIN: integrin alpha-2 [K06481]
  ITGA1 (116835794): integrin alpha-1 [K06480]
  SGCZ (116835830): zeta-sarcoglycan isoform X1 [K27062]
  ITGB1 (116835873): integrin beta-1 [K05719]
  FBN3 (116835923): fibrillin 2/3 [K23342]
  116835956: fast skeletal myosin light chain 2 [K12758]
  AMPD2 (116836184): LOW QUALITY PROTEIN: AMP deaminase 2 [K01490; EC 3.5.4.6]
  116836264: actin, cytoplasmic type 5 [K05692]
  116836306: actin, cytoplasmic type 5 [K05692]
  ATP1A1 (116836361): sodium/potassium-transporting ATPase subunit alpha-1 [K01539; EC 7.2.2.13]
  COL6A3 (116836456): collagen alpha-3(VI) chain isoform X1 [K06238]
  PDLIM3 (116836642): PDZ and LIM domain protein 3 isoform X1 [K23353]
  MYL2 (116836760): myosin regulatory light chain 2, ventricular/cardiac muscle isoform [K10351]
  PDLIM2 (116836924): PDZ and LIM domain protein 2 isoform X1 [K23353]
  TLN1 (116836948): talin-1 isoform X1 [K06271]
  TPM2 (116836953): tropomyosin beta chain isoform X1 [K10374]
  MYBPH (116837315): myosin-binding protein H isoform X1 [K24494]
  MYH10 (116837341): myosin-10 isoform X1 [K10352]
  ITGA8 (116837622): integrin alpha-8 [K06584]
  FLNC (116837626): LOW QUALITY PROTEIN: filamin-C [K27393]
  SDC3 (116837642): syndecan-3 [K16337]
  COL9A3 (116837699): collagen alpha-3(IX) chain isoform X1 [K08131]
  CAPZA1 (116837790): F-actin-capping protein subunit alpha-1 [K10364]
  THBS1 (116837806): thrombospondin-1 [K16857]
  COL5A2 (116837836): collagen alpha-2(V) chain [K19721]
  COL3A1 (116837837): collagen alpha-1(III) chain [K19720]
  COL9A2 (116837879): collagen alpha-2(IX) chain [K08131]
  TRIM63 (116837994): E3 ubiquitin-protein ligase TRIM63 [K10655; EC 2.3.2.27]
  116838311: myosin heavy chain 6/7 [K17751]
  116838315: myosin heavy chain 6/7 [K17751]
  LAMA2 (116838357): laminin subunit alpha-2 [K05637]
  PLEC (116838515): plectin [K10388]
  CAPZA2 (116838618): F-actin-capping protein subunit alpha-2 isoform X1 [K10364]
  LAMA1 (116839348): laminin subunit alpha-1 [K05637]
  FN1 (116839406): fibronectin isoform X1 [K05717]
  ACTBL2 (116839424): actin, cytoplasmic type 5-like isoform X1 [K05692]
  CSRP2 (116839435): cysteine and glycine-rich protein 2 [K09377]
  ITGB3 (116839510): integrin beta-3 isoform X1 [K06493]
  TNNC1 (116839704): troponin C, slow skeletal and cardiac muscles [K05865]
  DTNA (116839970): dystrobrevin alpha isoform X1 [K26998]
  TNNI3 (116840096): LOW QUALITY PROTEIN: troponin I, cardiac muscle [K12044]
  OBSCN (116840202): obscurin [K17531; EC 2.7.11.1]

Related pathways
  ECM-receptor interaction; Motor proteins
